NAD(+) biosynthesis in Maribacter stanieri

Class: Cofactor biosynthesis. Proteins placed by automatic annotation (unreviewed entries).

Sub-pathway: quinolinate from L-kynurenine
Step 1 of 3: kynurenine 3-monooxygenase (EC 1.14.13.9). Genes: kmo (SAMN04488010_3820, A0A1I6KN94)
  L-kynurenine + NADPH + O2 + H(+) = 3-hydroxy-L-kynurenine + NADP(+) + H2O [RHEA:20545]
Step 2 of 3: kynureninase (EC 3.7.1.3). Genes: kynU (SAMN04488010_3804, A0A1I6KMW1)
  L-kynurenine + H2O = anthranilate + L-alanine + H(+) [RHEA:16813]
  3-hydroxy-L-kynurenine + H2O = 3-hydroxyanthranilate + L-alanine + H(+) [RHEA:25143]
Step 3 of 3: 3-hydroxyanthranilate 3,4-dioxygenase (EC 1.13.11.6). Genes: nbaC (SAMN04488010_0517, A0A1I6HM94)
  3-hydroxyanthranilate + O2 = (2Z,4Z)-2-amino-3-carboxymuconate 6-semialdehyde [RHEA:17953]

Sub-pathway: nicotinate D-ribonucleotide from quinolinate
Step 1 of 1: nicotinate-nucleotide diphosphorylase (carboxylating) (EC 2.4.2.19). Genes: SAMN04488010_2393 (A0A1I6J7D3)
  nicotinate beta-D-ribonucleotide + CO2 + diphosphate = quinolinate + 5-phospho-alpha-D-ribose 1-diphosphate + 2 H(+) [RHEA:12733]

Sub-pathway: deamido-NAD(+) from nicotinate D-ribonucleotide
Step 1 of 1: nicotinate-nucleotide adenylyltransferase (EC 2.7.7.18). Genes: nadD (SAMN04488010_0964, A0A1I6I0A9)
  nicotinate beta-D-ribonucleotide + ATP + H(+) = deamido-NAD(+) + diphosphate [RHEA:22860]

Sub-pathway: NAD(+) from deamido-NAD(+) (ammonia route)
Step 1 of 1: NAD(+) synthase (EC 6.3.1.5). Genes: SAMN04488010_3563 (A0A1I6KCH2)
  deamido-NAD(+) + NH4(+) + ATP = AMP + diphosphate + NAD(+) + H(+) [RHEA:21188]
